# Propanoate metabolism - Treponema pallidum subsp. pallidum Nichols
KEGG pathway tpa00640
Organism: Treponema pallidum subsp. pallidum Nichols (Prokaryotes > Bacteria > Spirochaetota > Treponema)
Derived from the reference map by orthology, which does not show that the pathway is active here.
Class: Metabolism > Carbohydrate metabolism

## Reactions
- Propanoyl phosphate <=> Propanoyl-CoA. Propanoyl-CoA + Orthophosphate <=> Propanoyl phosphate + CoA (R00921, EC 2.3.1.8). Catalysed by phosphate acetyltransferase: TP_0094.
- Propanoate <=> Propanoyl phosphate. ATP + Propanoate <=> ADP + Propanoyl phosphate (R01353, EC 2.7.2.1). Catalysed by acetate kinase: TP_0476.
